Thiamine metabolism in Octadecabacter antarcticus 307
Subsystem of Path2Models BMID000000142220, a genome-scale metabolic model of Octadecabacter antarcticus 307. It holds 11 reactions and 12 genes.
The model assigns no subsystems; reactions are grouped by the KEGG pathway of their KEGG reaction, so a group may be only a fragment of its pathway. Arrows are two-way because the pipeline did not curate directions.

- Thiamin triphosphate + ADP ⇌ ATP + Thiamine diphosphate in the intracellular. ATP:thiamine-diphosphate phosphotransferase (EC 2.7.4.15, 2.7.6.2), encoded by OAN307_c16200. KEGG R00616.
- H(+) + AMP + Thiamine diphosphate ⇌ ATP + Thiamine in the intracellular. ATP:thiamine diphosphotransferase (EC 2.7.6.2), encoded by OAN307_c16200. KEGG R00619.
- H2O + Thiamine ⇌ H(+) + 4-amino-5-hydroxymethyl-2-methylpyrimidine + 5-(2-hydroxyethyl)-4-methylthiazole in the intracellular. Thiamin hydrolase (EC 3.5.99.2), encoded by OAN307_c22790. KEGG R02133.
- H(+) + ADP + 4-amino-2-methyl-5-phosphonatomethylpyrimidine(2-) ⇌ ATP + 4-amino-5-hydroxymethyl-2-methylpyrimidine in the intracellular. ATP:4-amino-5-hydroxymethyl-2-methylpyrimidine 5-phosphotransferase (EC 2.7.1.49), encoded by OAN307_c22860 or OAN307_c45240. KEGG R03471.
- H(+) + ADP + 4-methyl-5-(2-phosphonatooxyethyl)thiazole(2-) ⇌ ATP + 5-(2-hydroxyethyl)-4-methylthiazole in the intracellular. ATP:4-methyl-5-(2-hydroxyethyl)-thiazole 2-phosphotransferase (EC 2.7.1.50), encoded by OAN307_c45220. KEGG R04448.
- Thiamin triphosphate + H2O ⇌ H(+) + Thiamine diphosphate + phosphate in the intracellular. Thiamin-triphosphate phosphohydrolase (EC 3.6.1.28), encoded by OAN307_c16200. KEGG R00618.
- 2-iminoacetate ⇌ glycine in the intracellular. glycine oxidase (EC 1.4.3.19), encoded by OAN307_c22850. KEGG R07463.
- L-cysteine zwitterion + [Enzyme]-cysteine ⇌ L-alanine zwitterion + [Enzyme]-S-sulfanylcysteine in the intracellular. L-cysteine:[ThiI] sulfurtransferase (EC 2.8.1.7), encoded by OAN307_c35690 or OAN307_c35790. KEGG R07460.
- 2-Methyl-4-amino-5-hydroxymethylpyrimidine diphosphate + ADP ⇌ ATP + 4-amino-2-methyl-5-phosphonatomethylpyrimidine(2-) in the intracellular. ATP:4-amino-2-methyl-5-phosphomethylpyrimidine phosphotransferase (EC 2.7.4.7), encoded by OAN307_c22860 or OAN307_c45240. KEGG R04509.
- H(+) + 2-Methyl-4-amino-5-hydroxymethylpyrimidine diphosphate + 4-methyl-5-(2-phosphonatooxyethyl)thiazole(2-) ⇌ diphosphate(3-) + thiamine(1+) monophosphate(2-) in the intracellular. 2-methyl-4-amino-5-hydroxymethylpyrimidine-diphosphate:4-methyl-5-(2-phosphoethyl)-thiazole 2-methyl-4-aminopyridine-5-methenyltransferase (EC 2.5.1.3), encoded by OAN307_c22820 or OAN307_c26160 or OAN307_c45230. KEGG R03223.
- H(+) + pyruvate + D-glyceraldehyde 3-phosphate ⇌ CO(2) + 1-deoxy-D-xylulose 5-phosphate(2-) in the intracellular. 1-Deoxy-D-xylulose-5-phosphate pyruvate-lyase (carboxylating) (EC 2.2.1.7), encoded by OAN307_c45760. KEGG R05636.